AGORA2 Helicobacter pylori 26695: Vitamin B2 metabolism
Organism: Helicobacter pylori 26695
11 reactions and 12 genes.
Reactions are grouped by the subsystem they have in other AGORA2 strains.

1. 3,4-Dihydroxy-2-butanone-4-phosphate synthase, EC 4.1.99.12
   D-ribulose 5-phosphate(2-) -> 3,4-dihydroxy-2-butanone 4-phosphate + Formate + proton  (cytoplasm)
   Genes: 85962.8.836_6.peg

2. riboflavin synthase, EC 2.5.1.9
   4-(1-D-Ribitylamino)-5-aminouracil + 3,4-dihydroxy-2-butanone 4-phosphate -> 6,7-Dimethyl-8-(1-D-ribityl)lumazine + 2 Water + hydrogenphosphate  (cytoplasm)
   Genes: 85962.8.2_8.peg

3. riboflavin synthase, EC 2.5.1.9
   2 6,7-Dimethyl-8-(1-D-ribityl)lumazine -> 4-(1-D-Ribitylamino)-5-aminouracil + Riboflavin  (cytoplasm)
   Genes: 85962.8.1655_10.peg

4. Riboflavin Kinase, EC 2.7.1.26
   ATP + Riboflavin -> ADP + FMN + proton  (cytoplasm)
   Genes: 85962.8.1136_19_17.peg

5. FMN Adenylyltransferase, EC 2.7.7.2
   ATP + FMN + proton -> Flavin adenine dinucleotide oxidized + Diphosphate  (cytoplasm)
   Genes: 85962.8.1136_19_17.peg

6. diaminohydroxyphosphoribosylaminopryrimidine deaminase (25drapp), EC 3.5.4.26
   2,5-Diamino-6-(ribosylamino)-4-(3H)-pyrimidinone 5-phosphate + Water + proton -> 5-Amino-6-(5-phosphoribosylamino)uracil + Ammonium  (cytoplasm)
   Genes: 85962.8."1581_2_5.peg or 85962.8.278_4".peg

7. 5-amino-6-(5-phosphoribosylamino)uracil reductase, EC 1.1.1.193
   5-Amino-6-(5-phosphoribosylamino)uracil + proton + Nicotinamide adenine dinucleotide phosphate - reduced -> 5-Amino-6-(5-phosphoribitylamino)uracil + Nicotinamide adenine dinucleotide phosphate  (cytoplasm)
   Genes: 85962.8.1581_2_5.peg

8. Ferroxidase, EC 1.16.3.1
   4 Fe2+ + 4 proton + O2 -> 4 Fe3+ + 2 Water  (cytoplasm)
   Genes: 85962.8.peg.254

9. GTP cyclohydrolase II, EC 3.5.4.25
   GTP + 3 Water -> 2,5-Diamino-6-hydroxy-4-(5-phosphoribosylamino)-pyrimidine + Formate + 2 proton + Diphosphate  (cytoplasm)
   Genes: 85962.8."834.peg or 85962.8.836_6".peg

10. diaminohydroxyphosphoribosylaminopyrimidine deaminase, EC 3.5.4.26
   2,5-Diamino-6-hydroxy-4-(5-phosphoribosylamino)-pyrimidine + Water + proton -> 5-Amino-6-(5-phosphoribosylamino)uracil + Ammonium  (cytoplasm)
   Genes: 85962.8.peg.1581

11. GTP diphosphokinase, EC 2.7.6.5
   ATP + GTP -> AMP + Guanosine 3-diphosphate 5-triphosphate + proton  (cytoplasm)
   Genes: 85962.8.peg.808